Cell Envelope Biosynthesis in Kushneria aurantia DSM 21353
Subsystem of EMBL GEMs Kushneria aurantia DSM 21353, a genome-scale metabolic model of Kushneria aurantia DSM 21353. It holds 105 reactions and 44 genes.
The model file names no subsystems; reactions are grouped by the subsystem or pathway that their identifiers have in BiGG, VMH, KEGG or MetaCyc, so a group may be only a fragment of its pathway.

1. 3-oxoacyl-[acyl-carrier-protein] reductase (n-C4:0) (3OAR40), EC 1.1.1.100
   Acetoacetyl-ACP + H+ + Nicotinamide adenine dinucleotide phosphate - reduced <=> (3R)-3-Hydroxyacyl-[acyl-carrier protein] + Nicotinamide adenine dinucleotide phosphate  (cytosol)
   Genes: WP_019950065.1 or WP_019951638.1 or WP_019953028.1 or WP_019953054.1

2. 3-hydroxyacyl-[acyl-carrier-protein] dehydratase (n-C4:0) (3HAD40), EC 4.2.1.58
   (3R)-3-Hydroxyacyl-[acyl-carrier protein] => But-2-enoyl-[acyl-carrier protein] + H2O  (cytosol)
   Genes: WP_019950639.1 or WP_026351849.1

3. Enoyl-[acyl-carrier-protein] reductase (NADPH) (n-C4:0) (EAR40y), EC 2.3.1.86
   But-2-enoyl-[acyl-carrier protein] + H+ + Nicotinamide adenine dinucleotide phosphate - reduced => Butyryl-ACP (n-C4:0ACP) + Nicotinamide adenine dinucleotide phosphate  (cytosol)

4. 3-oxoacyl-[acyl-carrier-protein] synthase (n-C6:0) (3OAS60), EC 2.3.1.86
   Butyryl-ACP (n-C4:0ACP) + H+ + Malonyl-[acyl-carrier protein] => 3-Oxohexanoyl-[acyl-carrier protein] + Acyl carrier protein + CO2  (cytosol)
   Genes: WP_019951422.1 or WP_019951640.1 or WP_033195554.1 or WP_083920949.1

5. 3-oxoacyl-[acyl-carrier-protein] reductase (n-C6:0) (3OAR60), EC 2.3.1.86
   3-Oxohexanoyl-[acyl-carrier protein] + H+ + Nicotinamide adenine dinucleotide phosphate - reduced <=> (R)-3-Hydroxyhexanoyl-[acyl-carrier protein] + Nicotinamide adenine dinucleotide phosphate  (cytosol)
   Genes: WP_019950065.1 or WP_019951638.1 or WP_019953028.1 or WP_019953054.1

6. 3-hydroxyacyl-[acyl-carrier-protein] dehydratase (n-C6:0) (3HAD60), EC 4.2.1.59
   (R)-3-Hydroxyhexanoyl-[acyl-carrier protein] => H2O + Trans-Hex-2-enoyl-[acyl-carrier protein]  (cytosol)
   Genes: WP_019950639.1 or WP_026351849.1

7. Enoyl-[acyl-carrier-protein] reductase (NADH) (n-C6:0) (EAR60x), EC 2.3.1.-
   H+ + Nicotinamide adenine dinucleotide - reduced + Trans-Hex-2-enoyl-[acyl-carrier protein] => Hexanoyl-ACP (n-C6:0ACP) + Nicotinamide adenine dinucleotide  (cytosol)

8. 3-oxoacyl-[acyl-carrier-protein] synthase (n-C8:0) (3OAS80), EC 2.3.1.86
   H+ + Hexanoyl-ACP (n-C6:0ACP) + Malonyl-[acyl-carrier protein] => 3-Oxooctanoyl-[acyl-carrier protein] + Acyl carrier protein + CO2  (cytosol)
   Genes: WP_019951422.1 or WP_019951640.1 or WP_033195554.1 or WP_083920949.1

9. 3-oxoacyl-[acyl-carrier-protein] reductase (n-C8:0) (3OAR80), EC 2.3.1.86
   3-Oxooctanoyl-[acyl-carrier protein] + H+ + Nicotinamide adenine dinucleotide phosphate - reduced <=> (R)-3-Hydroxyoctanoyl-[acyl-carrier protein] + Nicotinamide adenine dinucleotide phosphate  (cytosol)
   Genes: WP_019950065.1 or WP_019951638.1 or WP_019953028.1 or WP_019953054.1

10. 3-hydroxyacyl-[acyl-carrier-protein] dehydratase (n-C8:0) (3HAD80), EC 4.2.1.59
   (R)-3-Hydroxyoctanoyl-[acyl-carrier protein] => H2O + Trans-Oct-2-enoyl-[acyl-carrier protein]  (cytosol)
   Genes: WP_019950639.1 or WP_026351849.1

11. Enoyl-[acyl-carrier-protein] reductase (NADH) (n-C8:0) (EAR80x), EC 2.3.1.-
   H+ + Nicotinamide adenine dinucleotide - reduced + Trans-Oct-2-enoyl-[acyl-carrier protein] => Nicotinamide adenine dinucleotide + Octanoyl-ACP (n-C8:0ACP)  (cytosol)

12. 3-oxoacyl-[acyl-carrier-protein] synthase (n-C10:0) (3OAS100), EC 2.3.1.86
   H+ + Malonyl-[acyl-carrier protein] + Octanoyl-ACP (n-C8:0ACP) => 3-Oxodecanoyl-[acyl-carrier protein] + Acyl carrier protein + CO2  (cytosol)
   Genes: WP_019951422.1 or WP_019951640.1 or WP_033195554.1 or WP_083920949.1

13. 3-oxoacyl-[acyl-carrier-protein] reductase (n-C10:0) (3OAR100), EC 2.3.1.86
   3-Oxodecanoyl-[acyl-carrier protein] + H+ + Nicotinamide adenine dinucleotide phosphate - reduced <=> (R)-3-Hydroxydecanoyl-[acyl-carrier protein] + Nicotinamide adenine dinucleotide phosphate  (cytosol)
   Genes: WP_019950065.1 or WP_019951638.1 or WP_019953028.1 or WP_019953054.1

14. 3-hydroxyacyl-[acyl-carrier-protein] dehydratase (n-C10:0) (3HAD100), EC 4.2.1.59
   (R)-3-Hydroxydecanoyl-[acyl-carrier protein] => H2O + Trans-Dec-2-enoyl-[acyl-carrier protein]  (cytosol)
   Genes: WP_019950639.1 or WP_026351849.1

15. Enoyl-[acyl-carrier-protein] reductase (NADPH) (n-C10:0) (EAR100y), EC 2.3.1.86
   H+ + Nicotinamide adenine dinucleotide phosphate - reduced + Trans-Dec-2-enoyl-[acyl-carrier protein] => Decanoyl-ACP (n-C10:0ACP) + Nicotinamide adenine dinucleotide phosphate  (cytosol)

16. 3-oxoacyl-[acyl-carrier-protein] synthase (n-C12:0) (3OAS120), EC 2.3.1.86
   Decanoyl-ACP (n-C10:0ACP) + H+ + Malonyl-[acyl-carrier protein] => 3-Oxododecanoyl-[acyl-carrier protein] + Acyl carrier protein + CO2  (cytosol)
   Genes: WP_019951422.1 or WP_019951640.1 or WP_033195554.1 or WP_083920949.1

17. 3-oxoacyl-[acyl-carrier-protein] reductase (n-C12:0) (3OAR120), EC 2.3.1.86
   3-Oxododecanoyl-[acyl-carrier protein] + H+ + Nicotinamide adenine dinucleotide phosphate - reduced <=> (R)-3-Hydroxydodecanoyl-[acyl-carrier protein] + Nicotinamide adenine dinucleotide phosphate  (cytosol)
   Genes: WP_019950065.1 or WP_019951638.1 or WP_019953028.1 or WP_019953054.1

18. 3-hydroxyacyl-[acyl-carrier-protein] dehydratase (n-C12:0) (3HAD120), EC 4.2.1.59
   (R)-3-Hydroxydodecanoyl-[acyl-carrier protein] => H2O + Trans-Dodec-2-enoyl-[acyl-carrier protein]  (cytosol)
   Genes: WP_019950639.1 or WP_026351849.1

19. Enoyl-[acyl-carrier-protein] reductase (NADH) (n-C12:0) (EAR120x), EC 2.3.1.-
   H+ + Nicotinamide adenine dinucleotide - reduced + Trans-Dodec-2-enoyl-[acyl-carrier protein] => Dodecanoyl-ACP (n-C12:0ACP) + Nicotinamide adenine dinucleotide  (cytosol)

20. 3-oxoacyl-[acyl-carrier-protein] synthase (n-C14:0) (3OAS140), EC 2.3.1.86
   Dodecanoyl-ACP (n-C12:0ACP) + H+ + Malonyl-[acyl-carrier protein] => 3-Oxotetradecanoyl-[acyl-carrier protein] + Acyl carrier protein + CO2  (cytosol)
   Genes: WP_019951422.1 or WP_019951640.1 or WP_033195554.1 or WP_083920949.1

21. 3-oxoacyl-[acyl-carrier-protein] reductase (n-C14:0) (3OAR140), EC 2.3.1.86
   3-Oxotetradecanoyl-[acyl-carrier protein] + H+ + Nicotinamide adenine dinucleotide phosphate - reduced <=> (R)-3-Hydroxytetradecanoyl-[acyl-carrier protein] + Nicotinamide adenine dinucleotide phosphate  (cytosol)
   Genes: WP_019950065.1 or WP_019951638.1 or WP_019953028.1 or WP_019953054.1

22. 3-hydroxyacyl-[acyl-carrier-protein] dehydratase (n-C14:0) (3HAD140), EC 4.2.1.59
   (R)-3-Hydroxytetradecanoyl-[acyl-carrier protein] => H2O + Trans-Tetradec-2-enoyl-[acyl-carrier protein]  (cytosol)
   Genes: WP_019950639.1 or WP_026351849.1

23. Enoyl-[acyl-carrier-protein] reductase (NADH) (n-C14:0) (EAR140x), EC 2.3.1.-
   H+ + Nicotinamide adenine dinucleotide - reduced + Trans-Tetradec-2-enoyl-[acyl-carrier protein] => Myristoyl-ACP (n-C14:0ACP) + Nicotinamide adenine dinucleotide  (cytosol)

24. 3-oxoacyl-[acyl-carrier-protein] synthase (n-C16:0) (3OAS160), EC 2.3.1.86
   H+ + Malonyl-[acyl-carrier protein] + Myristoyl-ACP (n-C14:0ACP) => 3-Oxohexadecanoyl-[acyl-carrier protein] + Acyl carrier protein + CO2  (cytosol)
   Genes: WP_019951422.1 or WP_019951640.1 or WP_033195554.1 or WP_083920949.1

25. 3-oxoacyl-[acyl-carrier-protein] reductase (n-C16:0) (3OAR160), EC 2.3.1.86
   3-Oxohexadecanoyl-[acyl-carrier protein] + H+ + Nicotinamide adenine dinucleotide phosphate - reduced <=> R-3-hydroxypalmitoyl-[acyl-carrier protein] + Nicotinamide adenine dinucleotide phosphate  (cytosol)
   Genes: WP_019950065.1 or WP_019951638.1 or WP_019953028.1 or WP_019953054.1

26. 3-hydroxyacyl-[acyl-carrier-protein] dehydratase (n-C16:0) (3HAD160), EC 4.2.1.59
   R-3-hydroxypalmitoyl-[acyl-carrier protein] => H2O + Trans-Hexadec-2-enoyl-[acyl-carrier protein]  (cytosol)
   Genes: WP_019950639.1 or WP_026351849.1

27. Enoyl-[acyl-carrier-protein] reductase (NADPH) (n-C16:0) (EAR160y), EC 1.3.1.10
   H+ + Nicotinamide adenine dinucleotide phosphate - reduced + Trans-Hexadec-2-enoyl-[acyl-carrier protein] => Nicotinamide adenine dinucleotide phosphate + Palmitoyl-ACP (n-C16:0ACP)  (cytosol)

28. 3-oxoacyl-[acyl-carrier-protein] synthase (n-C18:0) (3OAS180), EC 2.3.1.41
   H+ + Malonyl-[acyl-carrier protein] + Palmitoyl-ACP (n-C16:0ACP) => 3-Oxooctadecanoyl-[acyl-carrier protein] + Acyl carrier protein + CO2  (cytosol)
   Genes: WP_019951422.1 or WP_019951640.1 or WP_033195554.1 or WP_083920949.1

29. 3-oxoacyl-[acyl-carrier-protein] reductase (n-C18:0) (3OAR180), EC 1.1.1.100
   3-Oxooctadecanoyl-[acyl-carrier protein] + H+ + Nicotinamide adenine dinucleotide phosphate - reduced <=> (R)-3-Hydroxyoctadecanoyl-[acyl-carrier protein] + Nicotinamide adenine dinucleotide phosphate  (cytosol)
   Genes: WP_019950065.1 or WP_019951638.1 or WP_019953028.1 or WP_019953054.1

30. 3-hydroxyacyl-[acyl-carrier-protein] dehydratase (n-C18:0) (3HAD180), EC 4.2.1.61
   (R)-3-Hydroxyoctadecanoyl-[acyl-carrier protein] => H2O + Trans-octadec-2-enoyl-[acyl-carrier protein]  (cytosol)
   Genes: WP_019950639.1 or WP_026351849.1

31. Enoyl-[acyl-carrier-protein] reductase (NADH) (n-C18:0) (EAR180x), EC 1.3.1.9
   H+ + Nicotinamide adenine dinucleotide - reduced + Trans-octadec-2-enoyl-[acyl-carrier protein] => Nicotinamide adenine dinucleotide + Octadecanoyl-ACP (n-C18:0ACP)  (cytosol)

32. Acyl-[acyl-carrier-protein] synthetase (n-C14:0) (AACPS1), EC 6.2.1.20
   Acyl carrier protein + ATP + Tetradecanoate (n-C14:0) => AMP + Myristoyl-ACP (n-C14:0ACP) + Diphosphate  (cytosol)
   Genes: WP_019950738.1

33. Fatty-acyl-ACP hydrolase (FA140ACPHi), EC 3.1.2.14
   H2O + Myristoyl-ACP (n-C14:0ACP) => Acyl carrier protein + H+ + Tetradecanoate (n-C14:0)  (cytosol)
   Genes: WP_019950237.1

34. Acyl-[acyl-carrier-protein] synthetase  (n-C14:1) (AACPS2), EC 6.2.1.20
   Acyl carrier protein + ATP + Tetradecenoate (n-C14:1) => AMP + Diphosphate + Cis-tetradec-7-enoyl-[acyl-carrier protein] (n-C14:1)  (cytosol)
   Genes: WP_019950738.1

35. 3-oxoacyl-[acyl-carrier-protein] synthase (n-C16:1) (3OAS161), EC 2.3.1.41
   H+ + Malonyl-[acyl-carrier protein] + Cis-tetradec-7-enoyl-[acyl-carrier protein] (n-C14:1) => 3-oxo-cis-palm-9-eoyl-[acyl-carrier protein] + Acyl carrier protein + CO2  (cytosol)
   Genes: WP_019951422.1 or WP_033195554.1 or WP_083920949.1

36. 3-oxoacyl-[acyl-carrier-protein] reductase (n-C16:1) (3OAR161), EC 1.1.1.100
   3-oxo-cis-palm-9-eoyl-[acyl-carrier protein] + H+ + Nicotinamide adenine dinucleotide phosphate - reduced => (R)-3-hydroxy-cis-palm-9-eoyl-[acyl-carrier protein] + Nicotinamide adenine dinucleotide phosphate  (cytosol)
   Genes: WP_019950065.1 or WP_019951638.1 or WP_019953028.1 or WP_019953054.1

37. 3-hydroxyacyl-[acyl-carrier-protein] dehydratase (n-C16:1) (3HAD161), EC 4.2.1.61
   (R)-3-hydroxy-cis-palm-9-eoyl-[acyl-carrier protein] => H2O + Trans-3-cis-9-palmitoleoyl-[acyl-carrier protein]  (cytosol)
   Genes: WP_019950639.1 or WP_026351849.1

38. Enoyl-[acyl-carrier-protein] reductase (NADH) (n-C16:1) (EAR161x), EC 1.3.1.9
   H+ + Nicotinamide adenine dinucleotide - reduced + Trans-3-cis-9-palmitoleoyl-[acyl-carrier protein] => Cis-hexadec-9-enoyl-[acyl-carrier protein] (n-C16:1) + Nicotinamide adenine dinucleotide  (cytosol)

39. 3-oxoacyl-[acyl-carrier-protein] synthase (n-C18:1) (3OAS181), EC 2.3.1.179
   H+ + Cis-hexadec-9-enoyl-[acyl-carrier protein] (n-C16:1) + Malonyl-[acyl-carrier protein] => 3-oxo-cis-vacc-11-enoyl-[acyl-carrier protein] + Acyl carrier protein + CO2  (cytosol)
   Genes: WP_019951422.1 or WP_019951640.1 or WP_033195554.1 or WP_083920949.1

40. 3-oxoacyl-[acyl-carrier-protein] reductase (n-C18:1) (3OAR181), EC 1.1.1.100
   3-oxo-cis-vacc-11-enoyl-[acyl-carrier protein] + H+ + Nicotinamide adenine dinucleotide phosphate - reduced => (R)-3-hydroxy-cis-vacc-11-enoyl-[acyl-carrier protein] + Nicotinamide adenine dinucleotide phosphate  (cytosol)
   Genes: WP_019950065.1 or WP_019951638.1 or WP_019953028.1 or WP_019953054.1

41. 3-hydroxyacyl-[acyl-carrier-protein] dehydratase (n-C18:1) (3HAD181), EC 4.2.1.61
   (R)-3-hydroxy-cis-vacc-11-enoyl-[acyl-carrier protein] => H2O + Trans-3-cis-11-vacceoyl-[acyl-carrier protein]  (cytosol)
   Genes: WP_019950639.1 or WP_026351849.1

42. Enoyl-[acyl-carrier-protein] reductase (NADPH) (n-C18:1) (EAR181y), EC 1.3.1.10
   H+ + Nicotinamide adenine dinucleotide phosphate - reduced + Trans-3-cis-11-vacceoyl-[acyl-carrier protein] => Nicotinamide adenine dinucleotide phosphate + Cis-octadec-11-enoyl-[acyl-carrier protein] (n-C18:1)  (cytosol)

43. Acyl-[acyl-carrier-protein] synthetase  (n-C16:0) (AACPS3), EC 6.2.1.20
   Acyl carrier protein + ATP + Hexadecanoate (n-C16:0) => AMP + Palmitoyl-ACP (n-C16:0ACP) + Diphosphate  (cytosol)
   Genes: WP_019950738.1

44. Fatty-acyl-ACP hydrolase (FA160ACPHi), EC 3.1.2.14
   H2O + Palmitoyl-ACP (n-C16:0ACP) => Acyl carrier protein + H+ + Hexadecanoate (n-C16:0)  (cytosol)
   Genes: WP_019950237.1

45. Acyl-[acyl-carrier-protein] synthetase  (n-C16:1) (AACPS4)
   Acyl carrier protein + ATP + Hexadecenoate (n-C16:1) => AMP + Cis-hexadec-9-enoyl-[acyl-carrier protein] (n-C16:1) + Diphosphate  (cytosol)
   Genes: WP_019950738.1

46. Fatty-acyl-ACP hydrolase (FA161ACPHi), EC 3.1.2.14
   H2O + Cis-hexadec-9-enoyl-[acyl-carrier protein] (n-C16:1) => Acyl carrier protein + H+ + Hexadecenoate (n-C16:1)  (cytosol)
   Genes: WP_019950237.1

47. Acyl-[acyl-carrier-protein] synthetase  (n-C18:1) (AACPS5)
   Acyl carrier protein + ATP + Octadecenoate (n-C18:1) => AMP + Cis-octadec-11-enoyl-[acyl-carrier protein] (n-C18:1) + Diphosphate  (cytosol)
   Genes: WP_019950738.1

48. Acyl-[acyl-carrier-protein] synthetase  (n-C18:0) (AACPS6), EC 6.2.1.20
   Acyl carrier protein + ATP + Octadecanoate (n-C18:0) => AMP + Octadecanoyl-ACP (n-C18:0ACP) + Diphosphate  (cytosol)
   Genes: WP_019950738.1

49. Acyl-[acyl-carrier-protein] synthetase  (n-C12:0) (AACPS7), EC 6.2.1.
   Acyl carrier protein + ATP + Dodecanoate (n-C12:0) => AMP + Dodecanoyl-ACP (n-C12:0ACP) + Diphosphate  (cytosol)
   Genes: WP_019950738.1

50. Fatty-acyl-ACP hydrolase (FA120ACPHi), EC 3.1.2.21
   Dodecanoyl-ACP (n-C12:0ACP) + H2O => Acyl carrier protein + Dodecanoate (n-C12:0) + H+  (cytosol)
   Genes: WP_019950237.1

51. Acyl-[acyl-carrier-protein] synthetase  (n-C10:0) (AACPS8), EC 6.2.1.20
   Acyl carrier protein + ATP + Decanoate (n-C10:0) => AMP + Decanoyl-ACP (n-C10:0ACP) + Diphosphate  (cytosol)
   Genes: WP_019950738.1

52. Fatty-acyl-ACP hydrolase (FA100ACPHi), EC 3.1.2.21
   Decanoyl-ACP (n-C10:0ACP) + H2O => Acyl carrier protein + Decanoate (n-C10:0) + H+  (cytosol)
   Genes: WP_019950237.1

53. Acyl-[acyl-carrier-protein] synthetase  (n-C8:0) (AACPS9), EC 6.2.1.
   Acyl carrier protein + ATP + Octanoate (n-C8:0) => AMP + Octanoyl-ACP (n-C8:0ACP) + Diphosphate  (cytosol)
   Genes: WP_019950738.1

54. Fatty-acyl-ACP hydrolase (FA80ACPHi), EC 3.1.2.21
   H2O + Octanoyl-ACP (n-C8:0ACP) => Acyl carrier protein + H+ + Octanoate (n-C8:0)  (cytosol)
   Genes: WP_019950237.1

55. Fatty-acyl-ACP hydrolase (FA141ACPHi), EC 3.1.2.14
   H2O + Cis-tetradec-7-enoyl-[acyl-carrier protein] (n-C14:1) => Acyl carrier protein + H+ + Tetradecenoate (n-C14:1)  (cytosol)
   Genes: WP_019950237.1

56. Trans-2-decenoyl-ACP isomerase (T2DECAI)
   Trans-Dec-2-enoyl-[acyl-carrier protein] <=> Cis-dec-3-enoyl-[acyl-carrier protein] (n-C10:1)  (cytosol)
   Genes: WP_026351849.1

57. 3-oxoacyl-[acyl-carrier-protein] synthase (n-C12:1) (3OAS121), EC 2.3.1.41
   Cis-dec-3-enoyl-[acyl-carrier protein] (n-C10:1) + H+ + Malonyl-[acyl-carrier protein] => 3-oxo-cis-dodec-5-enoyl-[acyl-carrier protein] + Acyl carrier protein + CO2  (cytosol)
   Genes: WP_019951422.1 or WP_033195554.1 or WP_083920949.1

58. 3-oxoacyl-[acyl-carrier-protein] reductase (n-C12:1) (3OAR121), EC 1.1.1.100
   3-oxo-cis-dodec-5-enoyl-[acyl-carrier protein] + H+ + Nicotinamide adenine dinucleotide phosphate - reduced => (R)-3-hydroxy-cis-dodec-5-enoyl-[acyl-carrier protein] + Nicotinamide adenine dinucleotide phosphate  (cytosol)
   Genes: WP_019950065.1 or WP_019951638.1 or WP_019953028.1 or WP_019953054.1

59. 3-hydroxyacyl-[acyl-carrier-protein] dehydratase (n-C12:1) (3HAD121), EC 4.2.1.61
   (R)-3-hydroxy-cis-dodec-5-enoyl-[acyl-carrier protein] => H2O + Trans-3-cis-5-dodecenoyl-[acyl-carrier protein]  (cytosol)
   Genes: WP_019950639.1 or WP_026351849.1

60. Enoyl-[acyl-carrier-protein] reductase (NADPH) (n-C12:1) (EAR121y), EC 1.3.1.10
   H+ + Nicotinamide adenine dinucleotide phosphate - reduced + Trans-3-cis-5-dodecenoyl-[acyl-carrier protein] => Cis-dodec-5-enoyl-[acyl-carrier protein] (n-C12:1) + Nicotinamide adenine dinucleotide phosphate  (cytosol)

61. 3-oxoacyl-[acyl-carrier-protein] synthase (n-C14:1) (3OAS141), EC 2.3.1.41
   Cis-dodec-5-enoyl-[acyl-carrier protein] (n-C12:1) + H+ + Malonyl-[acyl-carrier protein] => 3-oxo-cis-myristol-7-eoyl-[acyl-carrier protein] + Acyl carrier protein + CO2  (cytosol)
   Genes: WP_019951422.1 or WP_033195554.1 or WP_083920949.1

62. 3-oxoacyl-[acyl-carrier-protein] reductase (n-C14:1) (3OAR141), EC 1.1.1.100
   3-oxo-cis-myristol-7-eoyl-[acyl-carrier protein] + H+ + Nicotinamide adenine dinucleotide phosphate - reduced => (R)-3-hydroxy-cis-myristol-7-eoyl-[acyl-carrier protein] + Nicotinamide adenine dinucleotide phosphate  (cytosol)
   Genes: WP_019950065.1 or WP_019951638.1 or WP_019953028.1 or WP_019953054.1

63. 3-hydroxyacyl-[acyl-carrier-protein] dehydratase (n-C14:1) (3HAD141), EC 4.2.1.61
   (R)-3-hydroxy-cis-myristol-7-eoyl-[acyl-carrier protein] => H2O + Trans-3-cis-7-myristoleoyl-[acyl-carrier protein]  (cytosol)
   Genes: WP_019950639.1 or WP_026351849.1

64. Enoyl-[acyl-carrier-protein] reductase (NADH) (n-C14:1) (EAR141x), EC 1.3.1.9
   H+ + Nicotinamide adenine dinucleotide - reduced + Trans-3-cis-7-myristoleoyl-[acyl-carrier protein] => Nicotinamide adenine dinucleotide + Cis-tetradec-7-enoyl-[acyl-carrier protein] (n-C14:1)  (cytosol)

65. D-alanine-D-alanine ligase (reversible) (ALAALAr), EC 6.3.2.4
   2 D-Alanine + ATP <=> ADP + D-Alanyl-D-alanine + H+ + Phosphate  (cytosol)
   Genes: WP_019950391.1

66. UDP-N-acetylmuramoyl-L-alanyl-D-glutamyl-meso-2,6-diaminopimeloyl-D-alanyl-D-alanine synthetase (UGMDDS), EC 6.3.2.10
   D-Alanyl-D-alanine + ATP + UDP-N-acetylmuramoyl-L-alanyl-D-gamma-glutamyl-meso-2,6-diaminopimelate => ADP + H+ + Phosphate + UDP-N-acetylmuramoyl-L-alanyl-D-glutamyl-meso-2,6-diaminopimeloyl-D-alanyl-D-alanine  (cytosol)
   Genes: WP_019951564.1 or WP_019952265.1

67. Phospho-N-acetylmuramoyl-pentapeptide-transferase (meso-2,6-diaminopimelate) (PAPPT3), EC 2.7.8.13
   Undecaprenyl phosphate + UDP-N-acetylmuramoyl-L-alanyl-D-glutamyl-meso-2,6-diaminopimeloyl-D-alanyl-D-alanine => Undecaprenyl-diphospho-N-acetylmuramoyl-L-alanyl-D-glutamyl-meso-2,6-diaminopimeloyl-D-alanyl-D-alanine + UMP  (cytosol)
   Genes: WP_019952266.1

68. UDP-N-acetylglucosamine-N-acetylmuramyl-(pentapeptide)pyrophosphoryl-undecaprenol N-acetylglucosamine transferase (UAGPT3), EC 2.4.1.227
   UDP-N-acetyl-D-glucosamine + Undecaprenyl-diphospho-N-acetylmuramoyl-L-alanyl-D-glutamyl-meso-2,6-diaminopimeloyl-D-alanyl-D-alanine => H+ + Undecaprenyl-diphospho-N-acetylmuramoyl-(N-acetylglucosamine)-L-ala-D-glu-meso-2,6-diaminopimeloyl-D-ala-D-ala + UDP  (cytosol)
   Genes: WP_019952269.1

69. Ethanolamine ammonia-lyase (ETHAAL), EC 4.3.1.7
   Ethanolamine => Acetaldehyde + Ammonium  (cytosol)
   Genes: WP_019950122.1 and WP_019950123.1

70. Fatty-acid-CoA ligase (decanoate transport via vectoral Co-A coupling) (FACOAL100t2pp)
   ATP [cytosol] + Coenzyme A [cytosol] + Decanoate (n-C10:0) [periplasm] + H+ [periplasm] => AMP [cytosol] + Decanoyl-CoA (n-C10:0CoA) [cytosol] + H+ [cytosol] + Diphosphate [cytosol]
   Genes: WP_051091046.1

71. Fatty-acid-CoA ligase (dodecanoate transport via vectoral Co-A coupling) (FACOAL120t2pp)
   ATP [cytosol] + Coenzyme A [cytosol] + Dodecanoate (n-C12:0) [periplasm] + H+ [periplasm] => AMP [cytosol] + Dodecanoyl-CoA (n-C12:0CoA) [cytosol] + H+ [cytosol] + Diphosphate [cytosol]
   Genes: WP_051091046.1

72. Fatty-acid-CoA thioesterase (dodecanoate) (FACOAE120), EC 3.1.2.2
   Dodecanoyl-CoA (n-C12:0CoA) + H2O => Coenzyme A + Dodecanoate (n-C12:0) + H+  (cytosol)

73. Fatty-acid-CoA ligase (tetradecanoate transport via vectoral Co-A coupling) (FACOAL140t2pp)
   ATP [cytosol] + Coenzyme A [cytosol] + H+ [periplasm] + Tetradecanoate (n-C14:0) [periplasm] => AMP [cytosol] + H+ [cytosol] + Diphosphate [cytosol] + Tetradecanoyl-CoA (n-C14:0CoA) [cytosol]
   Genes: WP_051091046.1

74. Fatty-acid-CoA thioesterase (tetradecanoate) (FACOAE140), EC 3.1.2.2
   H2O + Tetradecanoyl-CoA (n-C14:0CoA) => Coenzyme A + H+ + Tetradecanoate (n-C14:0)  (cytosol)
   Genes: WP_019950429.1

75. Fatty-acid-CoA ligase (tetradecenoate transport via vectoral Co-A coupling) (FACOAL141t2pp)
   ATP [cytosol] + Coenzyme A [cytosol] + H+ [periplasm] + Tetradecenoate (n-C14:1) [periplasm] => AMP [cytosol] + H+ [cytosol] + Diphosphate [cytosol] + Tetradecenoyl-CoA (n-C14:1CoA) [cytosol]
   Genes: WP_051091046.1

76. Fatty-acid-CoA thioesterase (tetradecenoate) (FACOAE141)
   H2O + Tetradecenoyl-CoA (n-C14:1CoA) => Coenzyme A + H+ + Tetradecenoate (n-C14:1)  (cytosol)

77. Fatty-acid-CoA ligase (hexadecanoate transport via vectoral Co-A coupling) (FACOAL160t2pp)
   ATP [cytosol] + Coenzyme A [cytosol] + H+ [periplasm] + Hexadecanoate (n-C16:0) [periplasm] => AMP [cytosol] + H+ [cytosol] + Palmitoyl-CoA (n-C16:0CoA) [cytosol] + Diphosphate [cytosol]
   Genes: WP_051091046.1

78. Fatty-acid-CoA thioesterase (hexadecanoate) (FACOAE160), EC 3.1.2.22
   H2O + Palmitoyl-CoA (n-C16:0CoA) => Coenzyme A + H+ + Hexadecanoate (n-C16:0)  (cytosol)
   Genes: WP_019950429.1

79. Fatty-acid-CoA ligase (hexadecenoate transport via vectoral Co-A coupling) (FACOAL161t2pp)
   ATP [cytosol] + Coenzyme A [cytosol] + H+ [periplasm] + Hexadecenoate (n-C16:1) [periplasm] => AMP [cytosol] + H+ [cytosol] + Hexadecenoyl-CoA (n-C16:1CoA) [cytosol] + Diphosphate [cytosol]
   Genes: WP_051091046.1

80. Fatty-acid-CoA thioesterase (hexadecenoate) (FACOAE161)
   H2O + Hexadecenoyl-CoA (n-C16:1CoA) => Coenzyme A + H+ + Hexadecenoate (n-C16:1)  (cytosol)
   Genes: WP_019950429.1

81. Fatty-acid-CoA ligase (octadecanoate transport via vectoral Co-A coupling) (FACOAL180t2pp)
   ATP [cytosol] + Coenzyme A [cytosol] + H+ [periplasm] + Octadecanoate (n-C18:0) [periplasm] => AMP [cytosol] + H+ [cytosol] + Diphosphate [cytosol] + Stearoyl-CoA (n-C18:0CoA) [cytosol]
   Genes: WP_051091046.1

82. Fatty-acid-CoA thioesterase (octadecanoate) (FACOAE180), EC 3.1.2.2
   H2O + Stearoyl-CoA (n-C18:0CoA) => Coenzyme A + H+ + Octadecanoate (n-C18:0)  (cytosol)

83. Fatty-acid-CoA ligase (octadecenoate transport via vectoral Co-A coupling) (FACOAL181t2pp)
   ATP [cytosol] + Coenzyme A [cytosol] + H+ [periplasm] + Octadecenoate (n-C18:1) [periplasm] => AMP [cytosol] + H+ [cytosol] + Octadecenoyl-CoA (n-C18:1CoA) [cytosol] + Diphosphate [cytosol]
   Genes: WP_051091046.1

84. Fatty-acid-CoA ligase (hexanoate transport via vectoral Co-A coupling) (FACOAL60t2pp)
   ATP [cytosol] + Coenzyme A [cytosol] + H+ [periplasm] + Hexanoate (n-C6:0) [periplasm] => AMP [cytosol] + H+ [cytosol] + Hexanoyl-CoA (n-C6:0CoA) [cytosol] + Diphosphate [cytosol]
   Genes: WP_051091046.1

85. Fatty-acid-CoA thioesterase (hexanoate) (FACOAE60)
   H2O + Hexanoyl-CoA (n-C6:0CoA) => Coenzyme A + H+ + Hexanoate (n-C6:0)  (cytosol)

86. Fatty-acid-CoA ligase (octanoate transport via vectoral Co-A coupling) (FACOAL80t2pp)
   ATP [cytosol] + Coenzyme A [cytosol] + H+ [periplasm] + Octanoate (n-C8:0) [periplasm] => AMP [cytosol] + H+ [cytosol] + Octanoyl-CoA (n-C8:0CoA) [cytosol] + Diphosphate [cytosol]
   Genes: WP_051091046.1

87. Glucosamine-1-phosphate N-acetyltransferase (G1PACT), EC 2.3.1.157
   Acetyl-CoA + D-Glucosamine 1-phosphate => N-Acetyl-D-glucosamine 1-phosphate + Coenzyme A + H+  (cytosol)
   Genes: WP_019949955.1

88. UDP-N-acetylglucosamine diphosphorylase (UAGDP), EC 2.7.7.23
   N-Acetyl-D-glucosamine 1-phosphate + H+ + UTP => Diphosphate + UDP-N-acetyl-D-glucosamine  (cytosol)
   Genes: WP_019949955.1

89. UDP-N-acetylglucosamine 1-carboxyvinyltransferase (UAGCVT), EC 2.5.1.7
   Phosphoenolpyruvate + UDP-N-acetyl-D-glucosamine => Phosphate + UDP-N-acetyl-3-O-(1-carboxyvinyl)-D-glucosamine  (cytosol)
   Genes: WP_019952245.1

90. UDP-N-acetylenolpyruvoylglucosamine reductase (UAPGR), EC 1.3.1.98
   H+ + Nicotinamide adenine dinucleotide phosphate - reduced + UDP-N-acetyl-3-O-(1-carboxyvinyl)-D-glucosamine => Nicotinamide adenine dinucleotide phosphate + UDP-N-acetylmuramate  (cytosol)
   Genes: WP_019951629.1

91. UDP-N-acetylmuramoyl-L-alanine synthetase (UAMAS), EC 6.3.2.8
   L-Alanine + ATP + UDP-N-acetylmuramate => ADP + H+ + Phosphate + UDP-N-acetylmuramoyl-L-alanine  (cytosol)
   Genes: WP_019952270.1

92. UDP-N-acetylmuramoyl-L-alanyl-D-glutamate synthetase (UAMAGS), EC 6.3.2.9
   ATP + D-Glutamate + UDP-N-acetylmuramoyl-L-alanine => ADP + H+ + Phosphate + UDP-N-acetylmuramoyl-L-alanyl-D-glutamate  (cytosol)
   Genes: WP_019952267.1

93. UDP-N-acetylmuramoyl-L-alanyl-D-glutamyl-meso-2,6-diaminopimelate synthetase (UAAGDS), EC 6.3.2.13
   Meso-2,6-Diaminoheptanedioate + ATP + UDP-N-acetylmuramoyl-L-alanyl-D-glutamate => ADP + H+ + Phosphate + UDP-N-acetylmuramoyl-L-alanyl-D-gamma-glutamyl-meso-2,6-diaminopimelate  (cytosol)
   Genes: WP_019952264.1

94. UTP-glucose-1-phosphate uridylyltransferase (irreversible) (GALUi), EC 2.7.7.9
   D-Glucose 1-phosphate + H+ + UTP => Diphosphate + UDPglucose  (cytosol)
   Genes: WP_019950279.1

95. UDPglucose 6-dehydrogenase (UDPGD), EC 1.1.1.22
   H2O + 2 Nicotinamide adenine dinucleotide + UDPglucose => 3 H+ + 2 Nicotinamide adenine dinucleotide - reduced + UDP-D-glucuronate  (cytosol)
   Genes: WP_019950278.1 or WP_026352067.1

96. Glutamine-fructose-6-phosphate transaminase (GF6PTA), EC 2.6.1.16
   D-Fructose 6-phosphate + L-Glutamine => D-Glucosamine 6-phosphate + L-Glutamate  (cytosol)
   Genes: WP_019950044.1

97. Phosphoglucosamine mutase (PGAMT), EC 5.4.2.10
   D-Glucosamine 1-phosphate <=> D-Glucosamine 6-phosphate  (cytosol)
   Genes: WP_019949906.1 or WP_019952556.1 or WP_083920922.1

98. Myo-inositol 1-phosphatase (MI1PP), EC 3.1.3.25
   H2O + 1D-myo-Inositol 1-phosphate => Myo-Inositol + Phosphate  (cytosol)
   Genes: WP_019949996.1 or WP_019950313.1 or WP_019952046.1

99. DTDP-4-dehydrorhamnose reductase (TDPDRR), EC 1.1.1.133
   DTDP-4-dehydro-6-deoxy-L-mannose + H+ + Nicotinamide adenine dinucleotide phosphate - reduced => DTDP-L-rhamnose + Nicotinamide adenine dinucleotide phosphate  (cytosol)
   Genes: WP_019951083.1 or WP_019951352.1

100. Undecaprenyl-diphosphatase (UDCPDP)
   H2O + Undecaprenyl diphosphate => H+ + Phosphate + Undecaprenyl phosphate  (cytosol)
   Genes: WP_019951718.1

101. Undecaprenyl phosphate 4-amino-4-deoxy L-arabinose synthase (UPLA4NT)
   Undecaprenyl phosphate + Uridine 5''-diphospho-{beta}-4-deoxy-4-amino-L-arabinose => Undecaprenyl phosphate-4-amino-4-deoxy-L-arabinose + UDP  (cytosol)
   Genes: WP_019951350.1 or WP_019952780.1

102. Undecaprenyl-diphosphatase (periplasm) (UDCPDPex)
   H2O + Undecaprenyl diphosphate => H+ + Phosphate + Undecaprenyl phosphate  (extracellular space)
   Genes: WP_019951718.1

103. GDP-mannose mannosyl hydrolase (GDPMNH)
   GDP-D-mannose + H2O => GDP + H+ + D-Mannose  (cytosol)
   Genes: WP_083920937.1

104. GDP-mannose phyrophosphatase (GDPMNP), EC 3.6.1.21
   GDP-D-mannose + H2O => GMP + 2 H+ + D-Mannose 1-phosphate  (cytosol)

105. Mannose-1-phosphate guanylyltransferase (GDP) (MAN1PT2), EC 2.7.7.22
   GDP + H+ + D-Mannose 1-phosphate => GDP-D-mannose + Phosphate  (cytosol)
   Genes: WP_019951978.1